D-gluconate degradation in Endocarpon pusillum Z07020

Class: Carbohydrate acid metabolism. Proteins placed by automatic annotation (unreviewed entries).

Member: gluconokinase (EC 2.7.1.12). Genes: EPUS_06182 (U1GC57)
  D-gluconate + ATP = 6-phospho-D-gluconate + ADP + H(+) [RHEA:19433]
